Glycerophospholipid metabolism in Sus scrofa

Class: Membrane lipid metabolism. Proteins placed by automatic annotation (unreviewed entries).

Member: glycerone-phosphate O-acyltransferase (EC 2.3.1.42). Genes: GNPAT (F1RGT0)
  dihydroxyacetone phosphate + an acyl-CoA = a 1-acylglycerone 3-phosphate + CoA [RHEA:17657]
  dihydroxyacetone phosphate + hexadecanoyl-CoA = 1-hexadecanoylglycerone 3-phosphate + CoA [RHEA:40715]
Member: glycerone-phosphate O-acyltransferase (EC 2.3.1.42). Genes: GNPAT (D0G6X7)
  dihydroxyacetone phosphate + hexadecanoyl-CoA = 1-hexadecanoylglycerone 3-phosphate + CoA [RHEA:40715]
  dihydroxyacetone phosphate + an acyl-CoA = a 1-acylglycerone 3-phosphate + CoA [RHEA:17657]
